Xylan degradation in Streptomyces lincolnensis

Class: Glycan degradation. Proteins placed by automatic annotation (unreviewed entries).

Other members. Genes: SLINC_8093 (A0A1B1MP83)
